Pathway: Arginine biosynthesis - Alcanivorax borkumensis
KEGG pathway abo00220
Organism: Alcanivorax borkumensis (Prokaryotes > Bacteria > other Gammaproteobacteria > Alcanivorax)
Projected from a reference pathway through KEGG orthologs, so not all of it need apply to this organism.
Class: Metabolism > Amino acid metabolism

## Ornithine biosynthesis, glutamate => ornithine (module M00028, complete in this genome)
1) L-Glutamate => N-Acetyl-L-glutamate. Acetyl-CoA + L-Glutamate <=> CoA + N-Acetyl-L-glutamate (R00259, EC 2.3.1.1). Catalysed by glutamate N-acetyltransferase / amino-acid N-acetyltransferase: argJ (ABO_0608); amino-acid N-acetyltransferase: argA (ABO_2306).
2) N-Acetyl-L-glutamate => N-Acetyl-L-glutamate 5-phosphate. ATP + N-Acetyl-L-glutamate <=> ADP + N-Acetyl-L-glutamate 5-phosphate (R02649, EC 2.7.2.8). Catalysed by acetylglutamate kinase: argB (ABO_0210).
3) N-Acetyl-L-glutamate 5-phosphate => N-Acetyl-L-glutamate 5-semialdehyde. N-Acetyl-L-glutamate 5-semialdehyde + Orthophosphate + NADP+ <=> N-Acetyl-L-glutamate 5-phosphate + NADPH + H+ (R03443, EC 1.2.1.38). Catalysed by N-acetyl-gamma-glutamyl-phosphate reductase: argC (ABO_0359).
4) N-Acetyl-L-glutamate 5-semialdehyde => N-Acetylornithine. N-Acetylornithine + 2-Oxoglutarate <=> N-Acetyl-L-glutamate 5-semialdehyde + L-Glutamate (R02283, EC 2.6.1.11). Catalysed by acetylornithine/N-succinyldiaminopimelate aminotransferase: argD (ABO_0719).
5) N-Acetylornithine <=> L-Ornithine. N-Acetylornithine + L-Glutamate <=> L-Ornithine + N-Acetyl-L-glutamate (R02282, EC 2.3.1.35). Catalysed by glutamate N-acetyltransferase / amino-acid N-acetyltransferase: argJ.

## Arginine biosynthesis, ornithine => arginine (module M00844, complete in this genome)
1) Carbamoyl phosphate + L-Ornithine => L-Citrulline. Carbamoyl phosphate + L-Ornithine <=> Orthophosphate + L-Citrulline (R01398, EC 2.1.3.3). Catalysed by ornithine carbamoyltransferase: argF (ABO_0718).
2) L-Citrulline + L-Aspartate => N-(L-Arginino)succinate. ATP + L-Citrulline + L-Aspartate <=> AMP + Diphosphate + N-(L-Arginino)succinate (R01954, EC 6.3.4.5). Catalysed by argininosuccinate synthase: argG (ABO_0725).
3) N-(L-Arginino)succinate => L-Arginine + Fumarate. N-(L-Arginino)succinate <=> Fumarate + L-Arginine (R01086, EC 4.3.2.1). Catalysed by argininosuccinate lyase: argH (ABO_2325).

## Ornithine-ammonia cycle (module M00978, partly present)
1) Ammonia => L-Glutamine. ATP + L-Glutamate + Ammonia <=> ADP + Orthophosphate + L-Glutamine (R00253, EC 6.3.1.2). Catalysed by glutamine synthetase: glnA (ABO_2262).
2) L-Glutamine => Carbamoyl phosphate. 2 ATP + L-Glutamine + HCO3- + H2O <=> 2 ADP + Orthophosphate + L-Glutamate + Carbamoyl phosphate (R00575, EC 6.3.5.5). Catalysed by carbamoyl-phosphate synthase large subunit: carB (ABO_0318); carbamoyl-phosphate synthase small subunit: carA (ABO_0317).
3) Carbamoyl phosphate => L-Citrulline. Reaction R01398 (argF), as in step 1 of module M00844.
4) L-Citrulline => N-(L-Arginino)succinate. Reaction R01954 (argG), as in step 2 of module M00844.
5) N-(L-Arginino)succinate => L-Arginine. Reaction R01086 (argH), as in step 3 of module M00844.
6) L-Arginine => CO2 + Ammonia. Reaction R13308. No gene is listed for this step.

## Further reactions
* L-Glutamate <=> Ammonia. L-Glutamate + NAD+ + H2O <=> 2-Oxoglutarate + Ammonia + NADH + H+ (R00243, EC 1.4.1.2). Catalysed by glutamate dehydrogenase: ABO_1595.
* L-Glutamate <=> Ammonia. L-Glutamate + NADP+ + H2O <=> 2-Oxoglutarate + Ammonia + NADPH + H+ (R00248, EC 1.4.1.4). Catalysed by glutamate dehydrogenase (NADP+): gdhA (ABO_2100).
* L-Glutamine => Ammonia. L-Glutamine + H2O <=> L-Glutamate + Ammonia (R00256, EC 6.3.5.5). Catalysed by carbamoyl-phosphate synthase large subunit: carB; carbamoyl-phosphate synthase small subunit: carA.
* Urea <=> Urea-1-carboxylate. ATP + Urea + HCO3- <=> ADP + Orthophosphate + Urea-1-carboxylate (R00774, EC 6.3.4.6). Catalysed by urea/guanidine carboxylase: uahA (ABO_1892).
* Urea-1-carboxylate => CO2. Urea-1-carboxylate + H2O <=> 2 CO2 + 2 Ammonia (R00005, EC 3.5.1.54). Catalysed by allophanate hydrolase: ABO_2506.
* Urea => Ammonia + HCO3-. Urea + 2 H2O <=> HCO3- + 2 Ammonia (R13420, EC 3.5.1.5). Catalysed by urease subunit alpha: ureC (ABO_2719); urease subunit beta: ureB (ABO_2720); urease subunit gamma: ureA (ABO_2721).
* 2-Oxoglutarate => L-Glutamate. L-Alanine + 2-Oxoglutarate <=> Pyruvate + L-Glutamate (R00258, EC 2.6.1.2). Catalysed by alanine-synthesizing transaminase: ABO_1183.
* 2-Oxoglutarate => L-Glutamate. L-Aspartate + 2-Oxoglutarate <=> Oxaloacetate + L-Glutamate (R00355, EC 2.6.1.1). Catalysed by aspartate aminotransferase: aspC (ABO_0944).

## Modules complete in this genome
* Ornithine biosynthesis, glutamate => ornithine (M00028)
* Arginine biosynthesis, ornithine => arginine (M00844)
